Protein sumoylation in Sparassis crispa

Class: Protein modification. Proteins placed by automatic annotation (unreviewed entries).

Other members. Genes: SCP_0108880 (A0A401G762), SCP_0603250 (A0A401GQ47), SCP_0701360 (A0A401GT94)
